EMBL GEMs Rubrimonas cliftonensis DSM 15345: genome-scale metabolic model of Rubrimonas cliftonensis DSM 15345
Built automatically with CarveMe from the RefSeq genome (Machado et al. 2018, PMID 30192979).

The model has 1707 reactions, 1251 metabolites and 879 genes. Metabolites by compartment: cytosol 883, periplasm 199, extracellular space 169.
The model file names no subsystems; reactions are grouped by the subsystem or pathway that their identifiers have in BiGG, VMH, KEGG or MetaCyc, so a group may be only a fragment of its pathway.

Subsystems (reactions, genes):
- Exchange and demand reactions: 171, 0
- Cofactor and Prosthetic Group Biosynthesis: 127, 112
- Transport, Inner Membrane: 123, 90
- Cell Envelope Biosynthesis: 122, 53
- Glycerophospholipid metabolism: 114, 18
- Alternate Carbon Metabolism: 102, 80
- Transport, Outer Membrane Porin: 86, 6
- Nucleotide Salvage Pathway: 81, 47
- Transport: 66, 86
- Membrane Lipid Metabolism: 57, 30
- Inorganic Ion Transport and Metabolism: 43, 33
- Arginine and proline metabolism: 39, 37
- Murein Recycling: 25, 16
- Transport, extracellular: 24, 15
- Transport, Outer Membrane: 23, 8
- Valine, leucine, and isoleucine metabolism: 21, 24
- Glycolysis / Gluconeogenesis: 21, 25
- Purine and Pyrimidine Biosynthesis: 20, 18
- Tyrosine, Tryptophan, and Phenylalanine Metabolism: 19, 23
- Lysine metabolism: 17, 11
- Oxidative Phosphorylation: 16, 19
- Reactions with no subsystem: 16, 12
- Methionine Metabolism: 15, 14
- Histidine metabolism: 15, 20
- Lipopolysaccharide Biosynthesis / Recycling: 15, 13
- PHAs Metabolism: 14, 2
- Threonine and Lysine Metabolism: 13, 18
- Cysteine Metabolism: 12, 19
- Pyruvate metabolism: 11, 11
- Amino acids and related molecules: 11, 8
- Murein Biosynthesis: 11, 8
- Glycine and Serine Metabolism: 10, 11
- Pentose phosphate pathway: 10, 10
- Membrane Metabolism: 10, 1
- Folate Metabolism: 10, 8
- Citric Acid Cycle: 9, 10
- Nitrogen metabolism: 9, 9
- Tyrosine metabolism: 8, 6
- Vitamins and Cofactor Biosynthesis: 8, 6
- Carbohydrates and related molecules: 8, 7
- Nucleotides and nucleic acids: 7, 6
- 4 hydroxyphenylacetate catabolism: 6, 6
- Lipids: 6, 4
- Anaplerotic Reactions: 6, 7
- Alanine and Aspartate Metabolism: 5, 8
- Valine, leucine and isoleucine degradation: 5, 4
- Central Metabolism: 5, 8
- NAD Metabolism: 5, 4
- Methylglyoxal Metabolism: 4, 6
- Aromatic Compound degradation: 4, 1
- Glutamate metabolism: 4, 12
- Glycolysis: 3, 4
- Aromatic Acid Breakdown: 3, 5
- Fatty Acid Degradation: 3, 4
- Riboflavin metabolism: 3, 4
- Propanoate metabolism: 3, 3
- Butanoate metabolism: 3, 3
- Nucleotide Metabolism: 3, 3
- TCA cycle: 3, 5
- Sulfur metabolism: 3, 1
- Fatty acid synthesis: 3, 4
- Other Amino Acid Metabolism: 3, 5
- Pyrimidine catabolism: 3, 2
- Polyprenyl Metabolism: 3, 2
- Fatty acid activation: 3, 4
- Galactose metabolism: 3, 0
- Glycine, serine, alanine, and threonine metabolism: 3, 3
- Pyrimidine metabolism: 3, 2
- Pentose and glucuronate interconversions: 3, 2
- Nucleotides: 2, 2
- Glycerolipid metabolism: 2, 3
- Redox Metabolism: 2, 2
- Respiratory chain: 2, 1
- Glycine, serine and threonine metabolism: 2, 2
- Alternate Carbon and Nitrogen source, Amines and Polyamines Metabolism: 2, 2
- Glyoxylate and dicarboxylate metabolism: 2, 4
- Glutathione metabolism: 2, 3
- Starch and sucrose metabolism: 2, 1
- Membrane bioenergetics: 2, 1
- Biomass and maintenance functions: 2, 2
- Gluconeogenesis: 2, 1
- Phenylalanine metabolism: 2, 1
- Respiration: 2, 2
- Benzoate degradation: 1, 2
- Purine metabolism (De novo): 1, 2
- IMP Biosynthesis: 1, 2
- Stickland Reaction: 1, 1
- ROS Detoxification: 1, 0
- Cellulose Metabolism: 1, 0
- Secondary transporters: 1, 0
- Fatty Acid Metabolism: 1, 0
- Fructose and mannose metabolism: 1, 0
- Methane metabolism: 1, 2
- Wood Ljungadhl Pathway: 1, 1
- Photosynthesis: 1, 0
- Putative Transporters: 1, 0
- One carbon pool by folate: 1, 3
- Glyoxylate Metabolism: 1, 2
- Terpenoid backbone biosynthesis: 1, 2
- Channel-type facilitator: 1, 6
- Inositol phosphate metabolism: 1, 2
- 1 2 Propanediol Catabolism: 1, 1
- Inositol Metabolism: 1, 1
- Energy Metabolism: 1, 1
- Other: 1, 0
- Amino Acid Metabolism: 1, 2
- Vitamin B6 metabolism: 1, 1
- Pyridoxine Metabolism: 1, 1
- Alternate Carbon source: 1, 0
- Cofactor Metabolism: 1, 0
- Glycogen and sucrose metabolism: 1, 1
- Alanine, aspartate and glutamate metabolism: 1, 1
- Oxidoreduction of electron transfer metabolites: 1, 1
- SUCC transport: 1, 1
- Cofactor and Prosthetic Group Metabolism: 1, 3
- Thiamine metabolism: 1, 0
- Tryptophan metabolism: 1, 3
- UREA CYCLE: 1, 3
- Transport, ABC system: 1, 5

Biomass reaction Biomass reaction: 0.000215957 10-Formyltetrahydrofolate + 0.497466 L-Alanine + 0.000215957 S-Adenosyl-L-methionine + 0.286451 L-Arginine + 0.233442 L-Asparagine + 0.233442 L-Aspartate + 52.4155 ATP + 0.00504062 Calcium + 0.00504062 Chloride + 0.000557809 Coenzyme A + 9.68419e-05 Co2+ + 0.129292 CTP + 0.000686609 Cu2+ + 0.0886878 L-Cysteine + 0.0253397 DATP + 0.0261638 DCTP + 0.0261638 DGTP + 0.0253397 DTTP + 0.000215957 Flavin adenine dinucleotide oxidized + 0.00650293 Fe2+ + 0.00756142 Fe3+ + 0.254849 L-Glutamine + 0.254849 L-Glutamate + 0.59329 Glycine + 0.208303 GTP + 47.0666 H2O + 0.0917461 L-Histidine + 0.281354 L-Isoleucine + 0.189029 Potassium + 0.436303 L-Leucine + 0.332324 L-Lysine + 0.148832 L-Methionine + 0.00840103 Magnesium + 0.000215957 5,10-Methylenetetrahydrofolate + 0.000669178 Mn2+ + 9.68419e-05 Menaquinol 8 + 0.00177318 Nicotinamide adenine dinucleotide + 0.000432883 Nicotinamide adenine dinucleotide phosphate + 0.179414 L-Phenylalanine + 0.214074 L-Proline + 0.000215957 Pyridoxal 5'-phosphate + 0.000215957 Riboflavin + 0.208977 L-Serine + 0.004201 Sulfate + 0.000215957 5,6,7,8-Tetrahydrofolate + 0.000215957 Thiamine diphosphate + 0.245675 L-Threonine + 0.0550478 L-Tryptophan + 0.133541 L-Tyrosine + 0.0968419 Undecaprenyl-diphospho-N-acetylmuramoyl-(N-acetylglucosamine)-L-ala-D-glu-meso-2,6-diaminopimeloyl-D-ala-D-ala + 0.139553 UTP + 0.409798 L-Valine + 0.000330231 Zinc => 52.2462 ADP + 52.2462 H+ + 52.242 Phosphate + 0.749462 Diphosphate